# Rossellomorea vietnamensis RNC-5

Carbohydrate-active enzymes of this genome, by CAZy family (locus or protein name [GenBank protein]).
Taxonomy ID: 218284
Lineage: cellular organisms; Bacteria; Bacillati; Bacillota; Bacilli; Caryophanales; Bacillaceae; Rossellomorea
Glycoside Hydrolases (GH) in 31 proteins; GlycosylTransferases (GT) in 31 proteins; Carbohydrate Esterases (CE) in 7 proteins; Carbohydrate-Binding Modules (CBM) in 22 proteins

GH1
  Q7C14_12445 [WQI93947.1]
GH3
  Q7C14_11685 (NagZ) [WQI93801.1]
GH4
  Q7C14_08895 [WQI97476.1]
GH13
  Q7C14_07940 [WQI97314.1]
  Q7C14_06975 [WQI97137.1]
  Q7C14_16645 [WQI94667.1]
  Q7C14_22675 [WQI95742.1]
  Q7C14_16600 [WQI94660.1]
  Q7C14_16780 (TreC) [WQI94694.1]
GH16+CBM4+CBM4+CBM4
  Q7C14_11925 [WQI93848.1]
GH23
  Q7C14_06750 [WQI97094.1]
GH30
  Q7C14_12440 [WQI93946.1]
GH32
  Q7C14_10730 [WQI97824.1]
GH36
  Q7C14_17250 [WQI94762.1]
GH38
  Q7C14_16640 [WQI94666.1]
  Q7C14_16695 [WQI94677.1]
GH42
  Q7C14_17210 [WQI94754.1]
GH130
  Q7C14_16610 [WQI94662.1]
GH170
  Q7C14_08925 [WQI97482.1]
  Q7C14_17140 [WQI94740.1]
GH176
  Q7C14_09280 [WQI97551.1]
GHnc
  Q7C14_03595 [WQI96502.1]
  Q7C14_02980 [WQI96388.1]
  Q7C14_13990 [WQI94221.1]
GHnc+GT4
  Q7C14_22970 [WQI95795.1]
GT2
  Q7C14_00330 [WQI95892.1]
  Q7C14_04630 (fragment) [WQI96691.1]
  Q7C14_02275 [WQI96254.1]
  Q7C14_01615 [WQI96133.1]
  Q7C14_10660 [WQI97810.1]
  Q7C14_03775 [WQI96531.1]
  Q7C14_14020 [WQI94227.1]
  Q7C14_21720 [WQI95569.1]
  Q7C14_14075 [WQI94236.1]
GT4
  Q7C14_00650 [WQI95951.1]
  Q7C14_00950 (BshA) [WQI96006.1]
  Q7C14_14025 [WQI94228.1]
  Q7C14_14080 [WQI94237.1]
  Q7C14_14005 [WQI94224.1]
  Q7C14_14085 [WQI94238.1]
  Q7C14_14010 [WQI94225.1]
GT5
  Q7C14_19185 (GlgA) [WQI95099.1]
GT27
  Q7C14_04620 [WQI96689.1]
GT28
  Q7C14_01625 [WQI96135.1]
GT32
  Q7C14_14035 [WQI98162.1]
GT35
  Q7C14_19190 [WQI95100.1]
GT51
  Q7C14_01025 [WQI96021.1]
  Q7C14_16045 [WQI94555.1]
  Q7C14_19745 [WQI95205.1]
  Q7C14_18810 [WQI95054.1]
  Q7C14_19790 [WQI95212.1]
GT108
  Q7C14_16605 [WQI94661.1]
GT119
  Q7C14_05565 (SpovE) [WQI96863.1]
  Q7C14_05805 [WQI96909.1]
  Q7C14_13855 [WQI94198.1]
CE4
  Q7C14_04815 [WQI96725.1]
  Q7C14_09985 [WQI97683.1]
  Q7C14_11835 (PdaA) [WQI93830.1]
  Q7C14_14220 (PdaB) [WQI94253.1]
CE9
  Q7C14_18970 (NagA) [WQI95082.1]
CE14
  Q7C14_00945 (Bshb1) (fragment) [WQI98016.1]
CEnc
  Q7C14_20590 [WQI95361.1]
CBM34+GH13
  Q7C14_06995 [WQI97141.1]
CBM41+GH13+CBM41+CBM41+CBM48+GH13
  Q7C14_16915 [WQI94721.1]
  Q7C14_16945 [WQI94727.1]
CBM50
  Q7C14_04320 [WQI96632.1]
  Q7C14_00640 [WQI95949.1]
  Q7C14_03195 (SafA) [WQI96427.1]
  Q7C14_06285 [WQI97004.1]
  Q7C14_22195 (SafA) [WQI95658.1]
  Q7C14_13880 (fragment) [WQI94203.1]
  Q7C14_15400 [WQI94434.1]
  Q7C14_18070 [WQI94918.1]
  Q7C14_21910 (SpoviD) [WQI95604.1]
CBM50+CBM50
  Q7C14_03000 [WQI96391.1]
  Q7C14_23035 [WQI95807.1]
CBM50+CBM50+CBM50
  Q7C14_16800 [WQI94698.1]
CBM50+CBM50+CBM50+GH18
  Q7C14_07390 [WQI97212.1]
CBM50+CBM50+GH18
  Q7C14_15105 [WQI94387.1]
CBM68+CBM48+GH13
  Q7C14_19500 (PulA) [WQI95158.1]